MapMan bin: Lipid metabolism > lipid degradation > fatty acid degradation > auxiliary degradation activities
Species: Triticum turgidum
Database: MapMan bin assignment (PLAZA 5.0)
Identifier: 5.7.3.5
Parent bin: Lipid metabolism > lipid degradation > fatty acid degradation
Child terms with annotated genes: Lipid metabolism > lipid degradation > fatty acid degradation > auxiliary degradation activities > dodecenoyl-CoA isomerase (4); Lipid metabolism > lipid degradation > fatty acid degradation > auxiliary degradation activities > dienoyl-CoA isomerase (2); Lipid metabolism > lipid degradation > fatty acid degradation > auxiliary degradation activities > dienoyl-CoA reductase (2); Lipid metabolism > lipid degradation > fatty acid degradation > auxiliary degradation activities > acyl-CoA thioesterase (5)

Lipid metabolism > lipid degradation > fatty acid degradation > auxiliary degradation activities > dodecenoyl-CoA isomerase (4):
TRITD1Av1G200580, TRITD3Av1G051860, TRITD3Av1G051830, TRITD3Bv1G056500

Lipid metabolism > lipid degradation > fatty acid degradation > auxiliary degradation activities > dienoyl-CoA isomerase (2):
TRITD3Bv1G240280, TRITD3Av1G248850

Lipid metabolism > lipid degradation > fatty acid degradation > auxiliary degradation activities > dienoyl-CoA reductase (2):
TRITD2Av1G247090, TRITD2Bv1G208650

Lipid metabolism > lipid degradation > fatty acid degradation > auxiliary degradation activities > acyl-CoA thioesterase (5):
TRITD3Bv1G008520, TRITD3Av1G011650, TRITD2Av1G243190, TRITD2Av1G243160, TRITD7Bv1G004790
